Glycosylphosphatidylinositol-anchor biosynthesis in Trichosporon asahii var. asahii CBS 8904

Class: Glycolipid biosynthesis. Proteins placed by automatic annotation (unreviewed entries).

Other members. Genes: A1Q2_08079 (K1VA77), A1Q2_07035 (K1VD32), A1Q2_01947 (K1VT60), A1Q2_04336 (K1VWY3), A1Q2_08321 (K1W6I2), A1Q2_00295 (K1W990), A1Q2_06008 (K1WDM3), A1Q2_04849 (K1WH86), A1Q2_03768 (K1WL19), A1Q2_01758 (K1WSH1)
